Organism: Butyrivibrio proteoclasticus. Proteins placed by automatic annotation (unreviewed entries).

Sub-pathway: 4-methyl-5-(2-phosphoethyl)-thiazole from 5-(2-hydroxyethyl)-4-methylthiazole
Step 1 of 1: hydroxyethylthiazole kinase (EC 2.7.1.50). Genes: thiM (SAMN04487928_104145, A0A1I5RQT9)
  5-(2-hydroxyethyl)-4-methylthiazole + ATP = 4-methyl-5-(2-phosphooxyethyl)-thiazole + ADP + H(+) [RHEA:24212]

Sub-pathway: thiamine phosphate from 4-amino-2-methyl-5-diphosphomethylpyrimidine and 4-methyl-5-(2-phosphoethyl)-thiazole
Step 1 of 1: thiamine phosphate synthase (EC 2.5.1.3). Genes: thiE (SAMN04487928_104144, A0A1I5RQQ1)
  2-[(2R,5Z)-2-carboxy-4-methylthiazol-5(2H)-ylidene]ethyl phosphate + 4-amino-2-methyl-5-(diphosphooxymethyl)pyrimidine + 2 H(+) = thiamine phosphate + CO2 + diphosphate [RHEA:47844]
  4-methyl-5-(2-phosphooxyethyl)-thiazole + 4-amino-2-methyl-5-(diphosphooxymethyl)pyrimidine + H(+) = thiamine phosphate + diphosphate [RHEA:22328]
  2-(2-carboxy-4-methylthiazol-5-yl)ethyl phosphate + 4-amino-2-methyl-5-(diphosphooxymethyl)pyrimidine + 2 H(+) = thiamine phosphate + CO2 + diphosphate [RHEA:47848]

Not placed at a step:
Member: tRNA uracil 4-sulfurtransferase (EC 2.8.1.4). Genes: thiI (SAMN04487928_11546, A0A1I5V1T3)
  [ThiI sulfur-carrier protein]-S-sulfanyl-L-cysteine + a uridine in tRNA + 2 reduced [2Fe-2S]-[ferredoxin] + ATP + H(+) = [ThiI sulfur-carrier protein]-L-cysteine + a 4-thiouridine in tRNA + 2 oxidized [2Fe-2S]-[ferredoxin] + AMP + diphosphate [RHEA:24176]
  [ThiS sulfur-carrier protein]-C-terminal Gly-Gly-AMP + S-sulfanyl-L-cysteinyl-[cysteine desulfurase] + AH2 = [ThiS sulfur-carrier protein]-C-terminal-Gly-aminoethanethioate + L-cysteinyl-[cysteine desulfurase] + A + AMP + 2 H(+) [RHEA:43340]
Member: phosphomethylpyrimidine synthase (EC 4.1.99.17). Genes: thiC (SAMN04487928_104142, A0A1I5RQW4)
  5-amino-1-(5-phospho-beta-D-ribosyl)imidazole + S-adenosyl-L-methionine = 4-amino-2-methyl-5-(phosphooxymethyl)pyrimidine + CO + 5'-deoxyadenosine + formate + L-methionine + 3 H(+) [RHEA:24840]

Pathway: thiamine diphosphate biosynthesis (cofactor biosynthesis) in Butyrivibrio proteoclasticus.
